Lysine biosynthesis in Marinospirillum minutulum DSM 6287
Subsystem of EMBL GEMs Marinospirillum minutulum DSM 6287, a genome-scale metabolic model of Marinospirillum minutulum DSM 6287. It holds 3 reactions and 2 genes.
The model file names no subsystems; reactions are grouped by the subsystem or pathway that their identifiers have in BiGG, VMH, KEGG or MetaCyc, so a group may be only a fragment of its pathway.

- Acetyl-CoA + H2O + 2,3,4,5-Tetrahydrodipicolinate → CoA + N-Acetyl-L-2-amino-6-oxopimelate in the cytosol. L-2,3,4,5-tetrahydrodipicolinate N2-acetyltransferase (EC 2.3.1.89), encoded by WP_027849367.1.
- L-Glutamate + N-Acetyl-L-2-amino-6-oxopimelate ⇌ 2-Oxoglutarate + N6-Acetyl-LL-2,6-diaminoheptanedioate in the cytosol. E N-acetyl-L,L-diaminopimelate aminotransferase (EC 2.6.1.-), encoded by WP_027849744.1.
- H2O + N6-Acetyl-LL-2,6-diaminoheptanedioate ⇌ LL-2,6-Diaminoheptanedioate + Acetate in the cytosol. N-acetyl-L,L-diaminopimelate deacetylase (EC 3.5.1.47), no gene assigned.